Organism: Pullulanibacillus KACC 23026, genome GCF_029094525.1 (Bacilli); 11 of 21 orthologous groups of one pathway present.

- TufA, Translation elongation factor EF-Tu, a GTPase (COG0050): PU629_RS21775 (WP_275282107.1, 395 aa)
- Pth, Peptidyl-tRNA hydrolase (COG0193; EC 3.1.1.29): PU629_RS22135 (WP_275282161.1, 186 aa)
  an N-acyl-L-alpha-aminoacyl-tRNA + H2O = an N-acyl-L-amino acid + a tRNA + H(+)
- PrfA, Protein chain release factor RF1 (COG0216): PU629_RS01690 (WP_275282535.1, 357 aa)
- Efp, Translation elongation factor P (EF-P)/translation initiation factor 5A (eIF-5A) (COG0231): PU629_RS08085 (WP_275283766.1, 185 aa)
- Tsf, Translation elongation factor EF-Ts (COG0264): PU629_RS15725 (WP_275281004.1, 293 aa)
- InfC, Translation initiation factor IF-3 (COG0290): PU629_RS06005 (WP_275283381.1, 167 aa)
- InfA, Translation initiation factor IF-1 (COG0361): PU629_RS21645 (WP_275282081.1, 72 aa)
- FusA, Translation elongation factor EF-G, a GTPase (COG0480): PU629_RS11095 (WP_275284310.1, 510 aa), PU629_RS21780 (WP_275282108.1, 693 aa)
- InfB, Translation initiation factor IF-2, a GTPase (COG0532): PU629_RS15660 (WP_275280992.1, 788 aa)
- PrfB, Protein chain release factor PrfB (COG1186): PU629_RS04305 (WP_275283045.1, 366 aa)
- PrfC, Peptide chain release factor RF-3 (COG4108): PU629_RS18830 (WP_275281567.1, 524 aa)
Not found in this genome: SUI1 (COG0023), SUI2 (COG1093), GCD2 (COG1184), eRF1 (COG1503), GCD7 (COG1601), TIF6 (COG1976), EFB1 (COG2092), SelB (COG3276), TEF1 (COG5256), GCD11 (COG5257)

Pathway or system: Translation factors.
